Organism: Streptomyces stelliscabiei. Proteins placed by automatic annotation (unreviewed entries).

Sub-pathway: 2-dehydro-3-deoxy-D-gluconate from pectin
Step 1 of 5: pectinesterase (EC 3.1.1.11). Genes: H4687_002275 (A0A8I0P4L7)
  [(1->4)-alpha-D-galacturonosyl methyl ester](n) + n H2O = [(1->4)-alpha-D-galacturonosyl](n) + n methanol + n H(+) [RHEA:22380]

Pathway: pectin degradation (glycan metabolism) in Streptomyces stelliscabiei.
